A KEGG organism pathway
Organism: Pieris napi (green-veined white) (Eukaryotes > Animals > Insects > Lepidoptera)
Derived from the reference map by orthology, which does not show that the pathway is active here.

Genes:
125053050: beta-galactosidase [K12309; EC 3.2.1.23]
125052036: beta-hexosaminidase subunit beta-like [K12373; EC 3.2.1.52]
125052043: beta-hexosaminidase subunit alpha-like isoform X1 [K12373; EC 3.2.1.52]
Hexo1 (125052300): chitooligosaccharidolytic beta-N-acetylglucosaminidase [K12373; EC 3.2.1.52]
125055157: beta-hexosaminidase subunit beta-like isoform X1 [K12373; EC 3.2.1.52]
Hexo2 (125056616): chitooligosaccharidolytic beta-N-acetylglucosaminidase [K12373; EC 3.2.1.52]
125049644: hexosaminidase D-like [K14459; EC 3.2.1.52]
125055010: probable beta-hexosaminidase fdl [K20730; EC 3.2.1.52]
FDL (125048684): probable beta-hexosaminidase fdl [K20730; EC 3.2.1.52]
125052609: chitooligosaccharidolytic beta-N-acetylglucosaminidase-like [K20730; EC 3.2.1.52]
alpha-Man-IIb (125062220): alpha-mannosidase 2 [K01191; EC 3.2.1.24]
beta-Man (125054791): beta-mannosidase [K01192; EC 3.2.1.25]
Fuca (125053271): tissue alpha-L-fucosidase isoform X1 [K01206; EC 3.2.1.51]
125059094: N(4)-(Beta-N-acetylglucosaminyl)-L-asparaginase [K01444; EC 3.5.1.26]
125053872: lysosomal acid glucosylceramidase-like [K01201; EC 3.2.1.45]
125057803: lysosomal acid glucosylceramidase-like isoform X1 [K01201; EC 3.2.1.45]
125053873: putative glucosylceramidase 3 [K01201; EC 3.2.1.45]
125053871: lysosomal acid glucosylceramidase-like [K01201; EC 3.2.1.45]
125055213: non-lysosomal glucosylceramidase [K17108; EC 3.2.1.45]

The pathway described above: Other glycan degradation - Pieris napi (green-veined white)
KEGG pathway pnap00511
Class: Metabolism > Glycan biosynthesis and metabolism
